eIF5A regulation in response to inhibition of the nuclear export system
Gallus gallus pathway, WikiPathways WP3302
This pathway was inferred from Homo sapiens pathway WP3302.gpml (WP3302_r136355) with a 100.0% conversion rate.
Classified as: cancer pathway; nuclear protein transport pathway

Model of eIF5A regulation in response to inhibition of the nuclear export system. Under normal conditions, IGF2BP1 is exported by XPO1 and binds to eIF5A in cytoplasm. The binding with IGF2BP1 prevents eIF5A from accumulating in mitochondria and inducing apoptosis. SINE (Selective Inhibitors of Nuclear Export) inhibits the nuclear export of IGF2BP1, resulting in decreased cytoplasmic IGF2BP1.
Based on figure Figure 6 in Miyake et al (https://europepmc.org/article/MED/25878333)

Steps of the pathway:
- IGF2BP1:XPO1 complex leads to IGF2BP1:XPO1 complex
- IGF2BP1:XPO1 complex leads to IGF2BP1:EIF5A complex
- IGF2BP1:EIF5A complex leads to Cell survival (dashed line)
- SINE [nucleus] inhibits XPO1 [nucleus]
- XPO4:EIF5A complex leads to EIF5A:XPO4 complex
- EIF5A:XPO4 complex leads to EIF5A
- EIF5A leads to IGF2BP1:EIF5A complex

Gene products (4): XPO4, EIF5A, IGF2BP1, XPO1

Small molecules: SINE (Wikidata Q65122840)

Diagram labels: Nucleus
References:
- Miyake T et al. (2015) XPO1/CRM1 Inhibition Causes Antitumor Effects by Mitochondrial Accumulation of eIF5A. Clin Cancer Res. PMID 25878333